Flagellar assembly - Peribacillus simplex
KEGG pathway bsj02040
Organism: Peribacillus simplex (Prokaryotes > Bacteria > Bacilli > Peribacillus)
Genes are placed on KEGG's reference pathway by orthology. The organism may not use every step.
Class: Cellular Processes > Cell motility

Genes
UP17_07765: flagellar hook-basal body protein FliE [K02408]
UP17_07770: flagellar M-ring protein FliF [K02409]
UP17_07775: flagellar motor switch protein FliG [K02410]
UP17_07780: hypothetical protein [K02411]
fliI (UP17_07785): ATP synthase [K02412; EC 7.4.2.8]
fliJ (UP17_07790): flagellar biosynthesis chaperone [K02413]
UP17_07830: flagellar motor switch protein FliM [K02416]
UP17_07835: flagellar motor switch protein FliN [K02417]
UP17_07845: hypothetical protein [K02418]
UP17_07850: flagellar biosynthesis protein flip [K02419]
UP17_07855: flagellar biosynthesis protein FliQ [K02420]
UP17_07860: flagellar biosynthesis protein FliR [K02421]
flhA (UP17_07870): flagellar biosynthesis protein FlhA [K02400]
UP17_07865: flagellar biosynthesis protein FlhB [K02401]
UP17_07755: flagellar basal body rod protein FlgB [K02387]
UP17_07760: flagellar basal body rod protein FlgC [K02388]
UP17_07805: hypothetical protein [K02389]
UP17_07815: hypothetical protein [K02390]
UP17_24040: hypothetical protein [K02391]
UP17_24035: flagellar basal body rod protein FlgG [K02392]
flgK (UP17_23765): flagellar hook protein FlgK [K02396]
UP17_23760: flagellar hook protein FlgL [K02397]
UP17_23740: flagellin [K02406]
UP17_23730: hypothetical protein [K02407]
UP17_23725: flagellar biosynthesis protein FliS [K02422]
UP17_23720: flagellar protein [K02423]
UP17_02695: flagellar motor protein MotA [K02556]
UP17_02700: flagellar motor protein MotB [K02557]
UP17_23775: flagellar biosynthesis anti-sigma factor FlgM [K02398]
UP17_03600: amino acid ABC transporter substrate-binding protein [K02424]
UP17_16635: RNA polymerase sigma factor RpoD [K03086]
UP17_23490: DNA-directed RNA polymerase subunit N [K03092]
UP17_07910: RNA polymerase sigma factor SigD [K02405]
